Organism: Olea europaea
Source: MapMan bin assignment (PLAZA 5.0)

Genes assigned to this bin (9):
Oeu037886.1, Oeu050817.1, Oeu060988.1, Oeu058861.2, Oeu016132.1, Oeu016065.3, Oeu026009.3, Oeu037060.1, Oeu014707.2

MapMan bin: Chromatin organisation > post-translational histone modification > histone lysine methylation > JmjC group histone demethylase activities > histone demethylase (KDM3)
Identifier: 12.3.3.8.1
Parent bin: Chromatin organisation > post-translational histone modification > histone lysine methylation > JmjC group histone demethylase activities
